A KEGG organism pathway
Organism: Paenibacillus polymyxa CR1 (Prokaryotes > Bacteria > Bacilli > Paenibacillus)
Projected from a reference pathway through KEGG orthologs, so not all of it need apply to this organism.

Reactions:
- L-Leucine <=> 4-Methyl-2-oxopentanoate. L-Leucine + 2-Oxoglutarate <=> 4-Methyl-2-oxopentanoate + L-Glutamate (R01090, EC 2.6.1.42). Catalysed by branched-chain amino acid aminotransferase: X809_35380.
- 4-Methyl-2-oxopentanoate + Thiamin diphosphate => 3-Methyl-1-hydroxybutyl-ThPP. 4-Methyl-2-oxopentanoate + Thiamin diphosphate <=> 3-Methyl-1-hydroxybutyl-ThPP + CO2 (R07601, EC 1.2.4.4). Catalysed by 2-oxoisovalerate dehydrogenase E1 component subunit alpha: X809_31380; 2-oxoisovalerate dehydrogenase E1 component subunit beta: X809_31375.
- 3-Methyl-1-hydroxybutyl-ThPP + Enzyme N6-(lipoyl)lysine <=> [Dihydrolipoyllysine-residue (2-methylpropanoyl)transferase] S-(3-methylbutanoyl)dihydrolipoyllysine + Thiamin diphosphate (R07602, EC 1.2.4.4). Catalysed by 2-oxoisovalerate dehydrogenase E1 component subunit alpha: X809_31380; 2-oxoisovalerate dehydrogenase E1 component subunit beta: X809_31375.
- [Dihydrolipoyllysine-residue (2-methylpropanoyl)transferase] S-(3-methylbutanoyl)dihydrolipoyllysine => 3-Methylbutanoyl-CoA + Enzyme N6-(dihydrolipoyl)lysine. 3-Methylbutanoyl-CoA + Enzyme N6-(dihydrolipoyl)lysine <=> CoA + [Dihydrolipoyllysine-residue (2-methylpropanoyl)transferase] S-(3-methylbutanoyl)dihydrolipoyllysine (R04097, EC 2.3.1.168). Catalysed by 2-oxoisovalerate dehydrogenase E2 component (dihydrolipoyl transacylase): X809_31370.
- Enzyme N6-(dihydrolipoyl)lysine => Enzyme N6-(lipoyl)lysine. Enzyme N6-(dihydrolipoyl)lysine + NAD+ <=> Enzyme N6-(lipoyl)lysine + NADH + H+ (R07618, EC 1.8.1.4). Catalysed by dihydrolipoyl dehydrogenase: X809_08755, X809_29940, X809_31385.
- 3-Methyl-2-oxobutanoic acid + Thiamin diphosphate => 2-Methyl-1-hydroxypropyl-ThPP. 3-Methyl-2-oxobutanoic acid + Thiamin diphosphate <=> 2-Methyl-1-hydroxypropyl-ThPP + CO2 (R07599, EC 1.2.4.4). Catalysed by 2-oxoisovalerate dehydrogenase E1 component subunit alpha: X809_31380; 2-oxoisovalerate dehydrogenase E1 component subunit beta: X809_31375.
- 2-Methyl-1-hydroxypropyl-ThPP + Enzyme N6-(lipoyl)lysine <=> [Dihydrolipoyllysine-residue (2-methylpropanoyl)transferase] S-(2-methylpropanoyl)dihydrolipoyllysine + Thiamin diphosphate (R07600, EC 1.2.4.4). Catalysed by 2-oxoisovalerate dehydrogenase E1 component subunit alpha: X809_31380; 2-oxoisovalerate dehydrogenase E1 component subunit beta: X809_31375.
- (S)-3-Methyl-2-oxopentanoic acid + Thiamin diphosphate => 2-Methyl-1-hydroxybutyl-ThPP. (S)-3-Methyl-2-oxopentanoic acid + Thiamin diphosphate <=> 2-Methyl-1-hydroxybutyl-ThPP + CO2 (R07603, EC 1.2.4.4). Catalysed by 2-oxoisovalerate dehydrogenase E1 component subunit alpha: X809_31380; 2-oxoisovalerate dehydrogenase E1 component subunit beta: X809_31375.
- Enzyme N6-(lipoyl)lysine + 2-Methyl-1-hydroxybutyl-ThPP => [Dihydrolipoyllysine-residue (2-methylpropanoyl)transferase] S-(2-methylbutanoyl)dihydrolipoyllysine + Thiamin diphosphate. 2-Methyl-1-hydroxybutyl-ThPP + Enzyme N6-(lipoyl)lysine <=> [Dihydrolipoyllysine-residue (2-methylpropanoyl)transferase] S-(2-methylbutanoyl)dihydrolipoyllysine + Thiamin diphosphate (R07604, EC 1.2.4.4). Catalysed by 2-oxoisovalerate dehydrogenase E1 component subunit alpha: X809_31380; 2-oxoisovalerate dehydrogenase E1 component subunit beta: X809_31375.
- [Dihydrolipoyllysine-residue (2-methylpropanoyl)transferase] S-(2-methylbutanoyl)dihydrolipoyllysine => (S)-2-Methylbutanoyl-CoA + Enzyme N6-(dihydrolipoyl)lysine. (S)-2-Methylbutanoyl-CoA + Enzyme N6-(dihydrolipoyl)lysine <=> CoA + [Dihydrolipoyllysine-residue (2-methylpropanoyl)transferase] S-(2-methylbutanoyl)dihydrolipoyllysine (R03174, EC 2.3.1.168). Catalysed by 2-oxoisovalerate dehydrogenase E2 component (dihydrolipoyl transacylase): X809_31370.
- Acetyl-CoA <=> Acetoacetyl-CoA. 2 Acetyl-CoA <=> CoA + Acetoacetyl-CoA (R00238, EC 2.3.1.9). Catalysed by acetyl-CoA C-acetyltransferase: X809_06085.
- [Dihydrolipoyllysine-residue (2-methylpropanoyl)transferase] S-(2-methylpropanoyl)dihydrolipoyllysine => 2-Methylpropanoyl-CoA + Enzyme N6-(dihydrolipoyl)lysine. 2-Methylpropanoyl-CoA + Enzyme N6-(dihydrolipoyl)lysine <=> CoA + [Dihydrolipoyllysine-residue (2-methylpropanoyl)transferase] S-(2-methylpropanoyl)dihydrolipoyllysine (R02662, EC 2.3.1.168). Catalysed by 2-oxoisovalerate dehydrogenase E2 component (dihydrolipoyl transacylase): X809_31370.
- L-Valine <=> 3-Methyl-2-oxobutanoic acid. L-Valine + 2-Oxoglutarate <=> 3-Methyl-2-oxobutanoic acid + L-Glutamate (R01214, EC 2.6.1.42). Catalysed by branched-chain amino acid aminotransferase: X809_35380.
- L-Isoleucine <=> (S)-3-Methyl-2-oxopentanoic acid. L-Isoleucine + 2-Oxoglutarate <=> (S)-3-Methyl-2-oxopentanoic acid + L-Glutamate (R02199, EC 2.6.1.42). Catalysed by branched-chain amino acid aminotransferase: X809_35380.

Compounds on the reference map, across all species:
Acetyl-CoA; Thiamin diphosphate; Succinyl-CoA; Propanoyl-CoA; L-Leucine; 3-Methyl-2-oxobutanoic acid; Acetoacetate; L-Valine; 4-Methyl-2-oxopentanoate; Acetoacetyl-CoA; 2-Methyl-3-oxopropanoate; (S)-3-Hydroxy-3-methylglutaryl-CoA; L-Isoleucine; 2-Methylpropanoyl-CoA; (S)-3-Methyl-2-oxopentanoic acid; (S)-Methylmalonyl-CoA; (R)-3-Amino-2-methylpropanoate; (R)-Methylmalonyl-CoA; Methylmalonate; 3-Methylbutanoyl-CoA; 3-Methylcrotonyl-CoA; 3-Methylglutaconyl-CoA; L-3-Aminoisobutanoate; 2-Methylacetoacetyl-CoA; 2-Methylbut-2-enoyl-CoA; 2-Methylprop-2-enoyl-CoA; (2S,3S)-3-Hydroxy-2-methylbutanoyl-CoA; Branched chain fatty acid; 3-Hydroxyisovaleryl-CoA; (S)-3-Hydroxyisobutyryl-CoA; (S)-3-Hydroxyisobutyrate; (S)-Methylmalonate semialdehyde; Enzyme N6-(lipoyl)lysine; Enzyme N6-(dihydrolipoyl)lysine; 3-Methyl-1-hydroxybutyl-ThPP; [Dihydrolipoyllysine-residue (2-methylpropanoyl)transferase] S-(3-methylbutanoyl)dihydrolipoyllysine; 2-Methyl-1-hydroxypropyl-ThPP; [Dihydrolipoyllysine-residue (2-methylpropanoyl)transferase] S-(2-methylpropanoyl)dihydrolipoyllysine; 2-Methyl-1-hydroxybutyl-ThPP; [Dihydrolipoyllysine-residue (2-methylpropanoyl)transferase] S-(2-methylbutanoyl)dihydrolipoyllysine; (S)-2-Methylbutanoyl-CoA; 3-Hydroxyisovalerate

The pathway described above: Valine, leucine and isoleucine degradation - Paenibacillus polymyxa CR1
KEGG pathway ppol00280
Class: Metabolism > Amino acid metabolism

Related pathways:
- Citrate cycle (TCA cycle); Pyrimidine metabolism; Valine, leucine and isoleucine biosynthesis; Propanoate metabolism; Terpenoid backbone biosynthesis
